Alternate Carbon Metabolism in Mycoplasma cricetuli ATCC 35279
Subsystem of EMBL GEMs Mycoplasma cricetuli ATCC 35279, a genome-scale metabolic model of Mycoplasma cricetuli ATCC 35279. It holds 44 reactions and 24 genes.
The model file names no subsystems; reactions are grouped by the subsystem or pathway that their identifiers have in BiGG, VMH, KEGG or MetaCyc, so a group may be only a fragment of its pathway.

1. N-Acetylneuraminate lyase, EC 4.1.3.3
   N-Acetylneuraminate → N-Acetyl-D-mannosamine + Pyruvate  (cytosol)
   Genes: WP_025755675.1

2. N-acetyl-D-mannosamine kinase, EC 2.7.1.60
   N-Acetyl-D-mannosamine + ATP → N-Acetyl-D-mannosamine 6-phosphate + ADP + H+  (cytosol)
   Genes: WP_025755180.1 or WP_025755680.1

3. N-acetylmannosamine 6-phosphate epimerase, EC 5.1.3.9
   N-Acetyl-D-mannosamine 6-phosphate ⇌ N-Acetyl-D-glucosamine 6-phosphate  (cytosol)
   Genes: WP_025755674.1

4. N-acetylglucosamine-6-phosphate deacetylase, EC 3.5.1.25
   N-Acetyl-D-glucosamine 6-phosphate + H2O → Acetate + D-Glucosamine 6-phosphate  (cytosol)
   Genes: WP_025755351.1

5. Glucosamine-6-phosphate deaminase, EC 3.5.99.6
   D-Glucosamine 6-phosphate + H2O → D-Fructose 6-phosphate + Ammonium  (cytosol)
   Genes: WP_025755346.1

6. D-fructose 6-phosphate phosphatase
   D-Fructose 6-phosphate + H2O → D-Fructose + Phosphate  (cytosol)
   Genes: WP_025755638.1

7. Xylose isomerase, EC 5.3.1.5
   D-Glucose ⇌ D-Fructose  (cytosol)

8. Mannitol-1-phosphate 5-dehydrogenase, EC 1.1.1.17
   D-Mannitol 1-phosphate + NAD+ ⇌ D-Fructose 6-phosphate + H+ + NADH  (cytosol)
   Genes: WP_036431781.1

9. Mannose-6-phosphate isomerase, EC 5.3.1.8
   D-Mannose 6-phosphate ⇌ D-Fructose 6-phosphate  (cytosol)
   Genes: WP_025755632.1

10. Arginine deiminase, EC 3.5.3.6
   L-Arginine + H2O → L-Citrulline + Ammonium  (cytosol)

11. L-ascorbate 6-phosphate lactonase, EC 3.1.1.-
   L-ascorbate-6-phosphate + H2O → 3-keto-L-gulonate-6-phosphate + H+  (cytosol)

12. 3-keto-L-gulonate 6-phosphate decarboxylase, EC 4.1.1.85
   3-keto-L-gulonate-6-phosphate + H+ → CO2 + L-Xylulose 5-phosphate  (cytosol)
   Genes: WP_025755321.1

13. L-xylulose 5-phosphate 3-epimerase, EC 5.1.3.22
   L-Xylulose 5-phosphate → L-Ribulose 5-phosphate  (cytosol)
   Genes: WP_025755320.1 or WP_084644106.1

14. L-ribulose-phosphate 4-epimerase, EC 5.1.3.4
   L-Ribulose 5-phosphate ⇌ D-Xylulose 5-phosphate  (cytosol)
   Genes: WP_084644106.1

15. Cytidine hydrolase, EC 3.2.2.8
   Cytidine + H2O → Cytosine + D-Ribose  (cytosol)

16. Ribokinase, EC 2.7.1.15
   ATP + D-Ribose → ADP + H+ + Alpha-D-Ribose 5-phosphate  (cytosol)
   Genes: WP_025755248.1

17. Phosphopentomutase, EC 5.4.2, 5.4.2.2, 5.4.2.7
   Alpha-D-Ribose 1-phosphate ⇌ Alpha-D-Ribose 5-phosphate  (cytosol)
   Genes: WP_025755096.1

18. Ribose 5-phosphate phosphatase
   H2O + Alpha-D-Ribose 5-phosphate → Phosphate + D-Ribose  (cytosol)
   Genes: WP_025755638.1

19. Deoxyribokinase, EC 2.7.1.15
   ATP + Deoxyribose → 2-Deoxy-D-ribose 5-phosphate + ADP + H+  (cytosol)
   Genes: WP_025755248.1

20. Deoxyribose-phosphate aldolase, EC 4.1.2.4
   2-Deoxy-D-ribose 5-phosphate → Acetaldehyde + Glyceraldehyde 3-phosphate  (cytosol)
   Genes: WP_025755717.1

21. Tagatose-bisphosphate aldolase, EC 4.1.2.40
   D-Tagatose 1,6-biphosphate ⇌ Dihydroxyacetone phosphate + Glyceraldehyde 3-phosphate  (cytosol)

22. Glycerol-3-phosphate dehydrogenase (NADP), EC 1.1.1.94
   Glycerol 3-phosphate + NADP+ ⇌ Dihydroxyacetone phosphate + H+ + NADPH  (cytosol)

23. Phosphopentomutase 2 (deoxyribose), EC 5.4.2.7
   2-Deoxy-D-ribose 1-phosphate ⇌ 2-Deoxy-D-ribose 5-phosphate  (cytosol)
   Genes: WP_025755096.1

24. Fatty acid oxidation (Butanoyl-CoA )
   Butanoyl-CoA + FAD + H2O + NAD+ → Acetoacetyl-CoA + FADH2 + H+ + NADH  (cytosol)

25. Fructose-1-phosphate kinase, EC 2.7.1.56
   ATP + D-Fructose 1-phosphate → ADP + D-Fructose 1,6-bisphosphate + H+  (cytosol)
   Genes: WP_084644109.1

26. Galactitol-1-phosphate dehydrogenase, EC 1.1.1.251, 1.1.1.
   Galactitol 1-phosphate + NAD+ ⇌ H+ + NADH + D-Tagatose 6-phosphate  (cytosol)

27. Phosphofructokinase, EC 2.7.1.56
   ATP + D-Tagatose 6-phosphate → ADP + H+ + D-Tagatose 1,6-biphosphate  (cytosol)
   Genes: WP_025755491.1

28. Maltodextrin glucosidase (maltoheptaose), EC 3.2.1.20
   H2O + Maltoheptaose → D-Glucose + Maltohexaose  (cytosol)
   Genes: WP_025755664.1

29. Maltodextrin glucosidase (maltohexaose), EC 3.2.1.20
   H2O + Maltohexaose → D-Glucose + Maltopentaose  (cytosol)
   Genes: WP_025755664.1

30. Maltodextrin glucosidase (maltopentaose), EC 3.2.1.74
   H2O + Maltopentaose → D-Glucose + Maltotetraose  (cytosol)
   Genes: WP_025755664.1

31. Maltodextrin glucosidase (maltotetraose)
   H2O + Maltotetraose → D-Glucose + Maltotriose  (cytosol)
   Genes: WP_025755664.1

32. Maltodextrin glucosidase (maltotriose), EC 3.2.1.20
   H2O + Maltotriose → D-Glucose + Maltose  (cytosol)
   Genes: WP_025755664.1

33. Maltose trehalose isomerase, EC 5.4.99.16
   Trehalose ⇌ Maltose  (cytosol)
   Genes: WP_025755177.1

34. Methylmalonyl-CoA mutase
   Succinyl-CoA → (S)-Methylmalonyl-CoA  (cytosol)

35. Mannose 6-phosphate phosphatase
   H2O + D-Mannose 6-phosphate → D-Mannose + Phosphate  (cytosol)
   Genes: WP_025755638.1

36. Phosphoglucomutase, EC 5.4.2.5
   D-Glucose 1-phosphate ⇌ D-Glucose 6-phosphate  (cytosol)
   Genes: WP_025755144.1

37. Alpha,alpha-trehalose-phosphate synthase (UDP-forming), EC 2.4.1.15
   D-Glucose 6-phosphate + UDPglucose → H+ + Alpha,alpha'-Trehalose 6-phosphate + UDP  (cytosol)

38. Trehalose-6-phosphate hydrolase, EC 3.2.1.93
   H2O + Alpha,alpha'-Trehalose 6-phosphate → D-Glucose 6-phosphate + D-Glucose  (cytosol)
   Genes: WP_025755272.1

39. Sucrose hydrolyzing enzyme, EC 3.2.1.48
   H2O + Sucrose → D-Fructose + D-Glucose  (cytosol)
   Genes: WP_025755664.1

40. Acetate-CoA ligase (ADP-forming), EC 6.2.1.13
   ATP + CoA + Propionate (n-C3:0) → ADP + Phosphate + Propanoyl-CoA  (cytosol)

41. Phosphate acetyltransferase, EC 2.3.1.8
   Phosphate + Propanoyl-CoA → CoA + Propanoyl phosphate  (cytosol)
   Genes: WP_025755129.1

42. Propionate kinase, EC 2.7.2.15
   ADP + Propanoyl phosphate ⇌ ATP + Propionate (n-C3:0)  (cytosol)
   Genes: WP_025755128.1

43. Glycerol-3-phosphatase, EC 3.1.3.21
   Glycerol 3-phosphate + H2O → Glycerol + Phosphate  (cytosol)
   Genes: WP_025755638.1

44. Glycerol kinase, EC 2.7.1.30
   ATP + Glycerol → ADP + Glycerol 3-phosphate + H+  (cytosol)
   Genes: WP_025755606.1